Aromatic amino acid biosynthesis in Bacterioplanoides SCSIO 12839

Genome GCF_024397975.1 (Gammaproteobacteria); 18 of 23 orthologous groups present.

- AroG1, 3-deoxy-D-arabino-heptulosonate 7-phosphate (DAHP) synthase (COG0722; EC 2.5.1.54): KFF03_RS08465 (WP_255860876.1, 357 aa), KFF03_RS13075 (WP_255857367.1, 368 aa)
  D-erythrose 4-phosphate + phosphoenolpyruvate + H2O = 7-phospho-2-dehydro-3-deoxy-D-arabino-heptonate + phosphate
- AroB, 3-dehydroquinate synthetase (COG0337; EC 4.2.3.4): KFF03_RS15285 (WP_255857781.1, 363 aa)
  7-phospho-2-dehydro-3-deoxy-D-arabino-heptonate = 3-dehydroquinate + phosphate
- AroQ, 3-dehydroquinate dehydratase (COG0757; EC 4.2.1.10): KFF03_RS14535 (WP_255857638.1, 151 aa)
  3-dehydroquinate = 3-dehydroshikimate + H2O
- AroE, Shikimate 5-dehydrogenase (COG0169; EC 1.1.1.25): KFF03_RS17440 (WP_255858197.1, 274 aa)
  shikimate + NADP(+) = 3-dehydroshikimate + NADPH + H(+)
- AroK, Shikimate kinase (COG0703; EC 2.7.1.71): KFF03_RS15290 (WP_255857782.1, 169 aa)
  shikimate + ATP = 3-phosphoshikimate + ADP + H(+)
- AroA, 5-enolpyruvylshikimate-3-phosphate synthase (COG0128; EC 2.5.1.19): KFF03_RS06210 (WP_255859779.1, 758 aa)
  3-phosphoshikimate + phosphoenolpyruvate = 5-O-(1-carboxyvinyl)-3-phosphoshikimate + phosphate
- AroC, Chorismate synthase (COG0082; EC 4.2.3.5): KFF03_RS10400 (WP_255856825.1, 369 aa)
  5-O-(1-carboxyvinyl)-3-phosphoshikimate = chorismate + phosphate
- PheA, Chorismate mutase (COG1605; EC 5.4.99.5): KFF03_RS06200 (WP_255859767.1, 370 aa)
  chorismate = prephenate
- PheA2, Prephenate dehydratase (COG0077; EC 4.2.1.51): KFF03_RS06200 (WP_255859767.1, 370 aa), KFF03_RS10875 (WP_255856927.1, 293 aa)
  prephenate + H(+) = 3-phenylpyruvate + CO2 + H2O
- TyrA, Prephenate dehydrogenase (COG0287; EC 1.3.1.12): KFF03_RS06210 (WP_255859779.1, 758 aa)
  prephenate + NAD(+) = 3-(4-hydroxyphenyl)pyruvate + CO2 + NADH
- TrpE, Anthranilate/para-aminobenzoate synthases component I (COG0147): KFF03_RS04460 (WP_255859161.1, 495 aa), KFF03_RS09520 (WP_255856661.1, 382 aa)
- PabA, Anthranilate/para-aminobenzoate synthase component II (glutamine amidotransferase) (COG0512): KFF03_RS04465 (WP_255859162.1, 194 aa)
- TrpD, Anthranilate phosphoribosyltransferase glycosyltransferase domain (COG0547; EC 2.4.2.18): KFF03_RS04470 (WP_255859164.1, 348 aa), KFF03_RS09190 (WP_255856598.1, 325 aa)
  N-(5-phospho-beta-D-ribosyl)anthranilate + diphosphate = 5-phospho-alpha-D-ribose 1-diphosphate + anthranilate
- TrpF, Phosphoribosylanthranilate isomerase (COG0135; EC 5.3.1.24): KFF03_RS07940 (WP_255860524.1, 223 aa)
  N-(5-phospho-beta-D-ribosyl)anthranilate = 1-(2-carboxyphenylamino)-1-deoxy-D-ribulose 5-phosphate
- TrpC, Indole-3-glycerol phosphate synthase (COG0134; EC 4.1.1.48): KFF03_RS04475 (WP_255859165.1, 266 aa)
  1-(2-carboxyphenylamino)-1-deoxy-D-ribulose 5-phosphate + H(+) = (1S,2R)-1-C-(indol-3-yl)glycerol 3-phosphate + CO2 + H2O
- TrpA, Tryptophan synthase alpha chain (COG0159; EC 4.2.1.20): KFF03_RS07950 (WP_255860526.1, 267 aa)
  (1S,2R)-1-C-(indol-3-yl)glycerol 3-phosphate + L-serine = D-glyceraldehyde 3-phosphate + L-tryptophan + H2O
- TrpB, Tryptophan synthase beta chain (COG0133; EC 4.2.1.20): KFF03_RS07945 (WP_255860525.1, 406 aa)
  (1S,2R)-1-C-(indol-3-yl)glycerol 3-phosphate + L-serine = D-glyceraldehyde 3-phosphate + L-tryptophan + H2O
- TrpB2, Predicted alternative tryptophan synthase beta-subunit (paralog of TrpB) (COG1350; EC 4.2.1.20): KFF03_RS10145 (WP_255856777.1, 452 aa)
  (1S,2R)-1-C-(indol-3-yl)glycerol 3-phosphate + L-serine = D-glyceraldehyde 3-phosphate + L-tryptophan + H2O
Not found in this genome: AroGA (COG2876), AroG2 (COG3200), AroD (COG0710), AroK2 (COG1685), AroH (COG4401)
